A KEGG organism pathway
Organism: Brevibacillus ruminantium (Prokaryotes > Bacteria > Bacilli > Brevibacillus)
Derived from the reference map by orthology, which does not show that the pathway is active here.

## Reactions
  3-Oxoadipyl-CoA => Succinyl-CoA + Acetyl-CoA. Succinyl-CoA + Acetyl-CoA <=> CoA + 3-Oxoadipyl-CoA (R00829, EC 2.3.1.16). Catalysed by acetyl-CoA acyltransferase: NDK47_05300.
  3-Hydroxypimeloyl-CoA => 3-Oxopimeloyl-CoA. 3-Hydroxypimeloyl-CoA + NAD+ <=> 3-Oxopimeloyl-CoA + NADH + H+ (R05305, EC 1.1.1.35). Catalysed by 3-hydroxyacyl-CoA dehydrogenase: NDK47_05295.
  3-Oxopimeloyl-CoA => Glutaryl-CoA. 3-Oxopimeloyl-CoA + CoA <=> Glutaryl-CoA + Acetyl-CoA (R05586, EC 2.3.1.16). Catalysed by acetyl-CoA acyltransferase: NDK47_05300.
  Crotonoyl-CoA => (S)-3-Hydroxybutanoyl-CoA. (S)-3-Hydroxybutanoyl-CoA <=> Crotonoyl-CoA + H2O (R03026, EC 4.2.1.17). Catalysed by enoyl-CoA hydratase: NDK47_26725; enoyl-CoA hydratase: NDK47_19100.
  (S)-3-Hydroxybutanoyl-CoA => Acetoacetyl-CoA. (S)-3-Hydroxybutanoyl-CoA + NADP+ <=> Acetoacetyl-CoA + NADPH + H+ (R01976, EC 1.1.1.157). Catalysed by 3-hydroxybutyryl-CoA dehydrogenase: NDK47_25660, NDK47_26710, NDK47_26715.
  Acetoacetyl-CoA => Acetyl-CoA. 2 Acetyl-CoA <=> CoA + Acetoacetyl-CoA (R00238, EC 2.3.1.16, 2.3.1.9). Catalysed by acetyl-CoA C-acetyltransferase: NDK47_19120, NDK47_23575, NDK47_25465, NDK47_25665, NDK47_26705, NDK47_27055; acetyl-CoA acyltransferase: NDK47_05300.
  3-Hydroxybenzoate => 2,5-Dihydroxybenzoate. 3-Hydroxybenzoate + Oxygen + NADH + H+ <=> 2,5-Dihydroxybenzoate + NAD+ + H2O (R02589, EC 1.14.13.24). Catalysed by 3-hydroxybenzoate 6-monooxygenase: NDK47_19540.

This pathway is Benzoate degradation - Brevibacillus ruminantium.
KEGG pathway brum00362
Class: Metabolism > Xenobiotics biodegradation and metabolism
